A KEGG organism pathway
Organism: Clavibacter seminis (Prokaryotes > Bacteria > Actinomycetota > Clavibacter)
Genes are placed on KEGG's reference pathway by orthology. The organism may not use every step.
Only part of this genome's gene assignments is listed here.

## Reaction sequence 1
(1) Oxaloacetate => Phosphoenolpyruvate. GTP + Oxaloacetate <=> GDP + Phosphoenolpyruvate + CO2 (R00431, EC 4.1.1.32). Catalysed by phosphoenolpyruvate carboxykinase (GTP): KYT88_07645. Alternatively: ITP + Oxaloacetate <=> IDP + Phosphoenolpyruvate + CO2 (R00726, EC 4.1.1.32). Catalysed by phosphoenolpyruvate carboxykinase (GTP): KYT88_07645.
(2) Phosphoenolpyruvate <=> 2-Phospho-D-glycerate. 2-Phospho-D-glycerate <=> Phosphoenolpyruvate + H2O (R00658, EC 4.2.1.11). Catalysed by enolase 1/2/3: eno (KYT88_11780).
(3) 2-Phospho-D-glycerate <=> 3-Phospho-D-glycerate (R01518, EC 5.4.2.11). Catalysed by 2,3-bisphosphoglycerate-dependent phosphoglycerate mutase: KYT88_12905.
(4) 3-Phospho-D-glycerate <=> 3-Phospho-D-glyceroyl phosphate. ATP + 3-Phospho-D-glycerate <=> ADP + 3-Phospho-D-glyceroyl phosphate (R01512, EC 2.7.2.3). Catalysed by phosphoglycerate kinase: KYT88_09065.
(5) 3-Phospho-D-glyceroyl phosphate <=> D-Glyceraldehyde 3-phosphate. D-Glyceraldehyde 3-phosphate + Orthophosphate + NAD+ <=> 3-Phospho-D-glyceroyl phosphate + NADH + H+ (R01061, EC 1.2.1.12). Catalysed by glyceraldehyde 3-phosphate dehydrogenase (phosphorylating): gap (KYT88_09070).
(6) D-Glyceraldehyde 3-phosphate <=> Glycerone phosphate (R01015, EC 5.3.1.1). Catalysed by triosephosphate isomerase (TIM): KYT88_03905, tpiA (KYT88_09060).
(7) Glycerone phosphate + D-Glyceraldehyde 3-phosphate <=> D-Fructose 1,6-bisphosphate. D-Fructose 1,6-bisphosphate <=> Glycerone phosphate + D-Glyceraldehyde 3-phosphate (R01068, EC 4.1.2.13). Catalysed by fructose-bisphosphate aldolase, class II: fbaA (KYT88_11585).
(8) D-Fructose 1,6-bisphosphate => D-Fructose 6-phosphate. D-Fructose 1,6-bisphosphate + H2O <=> D-Fructose 6-phosphate + Orthophosphate (R00762, EC 3.1.3.11). Catalysed by fructose-1,6-bisphosphatase II: glpX (KYT88_14245).

## Reaction sequence 2 (genes listed for only part of it)
(1) alpha-D-Glucose => alpha-D-Glucose 6-phosphate. Reaction R01786 or R02189 or R09085.
(2) alpha-D-Glucose 6-phosphate <=> D-Fructose 6-phosphate (R13199, EC 5.3.1.9). Catalysed by glucose-6-phosphate isomerase: KYT88_09030.
(3) D-Fructose 6-phosphate => D-Fructose 1,6-bisphosphate. ATP + D-Fructose 6-phosphate <=> ADP + D-Fructose 1,6-bisphosphate (R00756, EC 2.7.1.11). Catalysed by ATP-dependent phosphofructokinase / diphosphate-dependent phosphofructokinase: KYT88_02935.
(4) D-Fructose 1,6-bisphosphate <=> Glycerone phosphate + D-Glyceraldehyde 3-phosphate. Reaction R01068 (fbaA), as in step 7 of reaction sequence 1.
(5) Glycerone phosphate <=> D-Glyceraldehyde 3-phosphate. Reaction R01015 (KYT88_03905, tpiA), as in step 6 of reaction sequence 1.
(6) D-Glyceraldehyde 3-phosphate <=> 3-Phospho-D-glyceroyl phosphate. Reaction R01061 (gap), as in step 5 of reaction sequence 1.
(7) 3-Phospho-D-glyceroyl phosphate <=> 3-Phospho-D-glycerate. Reaction R01512 (KYT88_09065), as in step 4 of reaction sequence 1.
(8) 3-Phospho-D-glycerate <=> 2-Phospho-D-glycerate. Reaction R01518 (KYT88_12905), as in step 3 of reaction sequence 1.
(9) 2-Phospho-D-glycerate <=> Phosphoenolpyruvate. Reaction R00658 (eno), as in step 2 of reaction sequence 1.
(10) Phosphoenolpyruvate => Pyruvate. ATP + Pyruvate <=> ADP + Phosphoenolpyruvate (R00200, EC 2.7.1.40). Catalysed by pyruvate kinase: pyk (KYT88_09145).

## Reaction sequence 3
(1) Pyruvate + Thiamin diphosphate => 2-(alpha-Hydroxyethyl)thiamine diphosphate. Pyruvate + Thiamin diphosphate <=> 2-(alpha-Hydroxyethyl)thiamine diphosphate + CO2 (R00014, EC 1.2.4.1). Catalysed by pyruvate dehydrogenase E1 component: aceE (KYT88_08405).
(2) 2-(alpha-Hydroxyethyl)thiamine diphosphate + Enzyme N6-(lipoyl)lysine <=> [Dihydrolipoyllysine-residue acetyltransferase] S-acetyldihydrolipoyllysine + Thiamin diphosphate (R03270, EC 1.2.4.1). Catalysed by pyruvate dehydrogenase E1 component: aceE.
(3) [Dihydrolipoyllysine-residue acetyltransferase] S-acetyldihydrolipoyllysine <=> Acetyl-CoA + Enzyme N6-(dihydrolipoyl)lysine. Acetyl-CoA + Enzyme N6-(dihydrolipoyl)lysine <=> CoA + [Dihydrolipoyllysine-residue acetyltransferase] S-acetyldihydrolipoyllysine (R02569, EC 2.3.1.12). Catalysed by pyruvate dehydrogenase E2 component (dihydrolipoyllysine-residue acetyltransferase): sucB (KYT88_08515).
  Alternative to steps 1-3: Pyruvate => Acetyl-CoA. Pyruvate + CoA + NAD+ <=> Acetyl-CoA + CO2 + NADH + H+ (R00209, EC 1.2.1.104). Catalysed by pyruvate dehydrogenase E1 component: aceE; dihydrolipoyl dehydrogenase: lpdA (KYT88_08520); pyruvate dehydrogenase E2 component (dihydrolipoyllysine-residue acetyltransferase): sucB.
(4) Enzyme N6-(dihydrolipoyl)lysine <=> Enzyme N6-(lipoyl)lysine. Enzyme N6-(dihydrolipoyl)lysine + NAD+ <=> Enzyme N6-(lipoyl)lysine + NADH + H+ (R07618, EC 1.8.1.4). Catalysed by dihydrolipoyl dehydrogenase: lpdA.

## Further reactions
  alpha-D-Glucose <=> beta-D-Glucose (R01602, EC 5.1.3.3). Catalysed by aldose 1-epimerase: KYT88_13085.
  alpha-D-Glucose 6-phosphate <=> beta-D-Glucose 6-phosphate (R02739, EC 5.3.1.9). Catalysed by glucose-6-phosphate isomerase: KYT88_09030.
  alpha-D-Glucose 6-phosphate <=> beta-D-Fructose 6-phosphate (R02740, EC 5.3.1.9). Catalysed by glucose-6-phosphate isomerase: KYT88_09030.
  D-Fructose 6-phosphate <=> D-Fructose 1,6-bisphosphate. Diphosphate + D-Fructose 6-phosphate <=> Orthophosphate + D-Fructose 1,6-bisphosphate (R00764, EC 2.7.1.90). Catalysed by ATP-dependent phosphofructokinase / diphosphate-dependent phosphofructokinase: KYT88_02935.
  Acetate => Acetyl-CoA. ATP + Acetate + CoA <=> AMP + Diphosphate + Acetyl-CoA (R00235, EC 6.2.1.1). Catalysed by acetyl-CoA synthetase: acs (KYT88_04765).
  D-Glucose 1-phosphate <=> alpha-D-Glucose 6-phosphate (R00959, EC 5.4.2.2). Catalysed by phosphoglucomutase: pgm (KYT88_02450).

The pathway described above: Glycolysis / Gluconeogenesis - Clavibacter seminis
KEGG pathway csei00010
Class: Metabolism > Carbohydrate metabolism

## Modules complete in this genome
  Glycolysis, core module involving three-carbon compounds (M00002)
  Gluconeogenesis, oxaloacetate => fructose-6P (M00003)
  Glycolysis (Embden-Meyerhof pathway), glucose => pyruvate (M00001)
  Pyruvate oxidation, pyruvate => acetyl-CoA (M00307)
